Organism: Arabidopsis thaliana
Source: MapMan bin assignment (MapMan store resource 532)

Genes assigned to this bin (1):
- HDR (4-hydroxy-3-methylbut-2-enyl diphosphate reductase)

MapMan bin: Secondary metabolism > terpenoids > methylerythritol phosphate (MEP) pathway > 4-hydroxy-3-methylbut-2-enyl diphosphate reductase
Identifier: 9.1.2.8
Parent bin: Secondary metabolism > terpenoids > methylerythritol phosphate (MEP) pathway
